Target: Cyp24a1
Organism: Mus musculus (translated from human by orthology)
Identifier: Q64441
Protein name: 1,25-dihydroxyvitamin D(3) 24-hydroxylase, mitochondrial

Regulation collected from pathway and interaction resources:
Signalling regulators without a cited paper, each activates Cyp24a1: Nr1i2 [Wang]
Vdr (Vitamin D3 receptor) activates (majority of sources) or inhibits Cyp24a1 [DoRothEA-A, ExTRI, HTRI, HTRIdb, IntAct, NTNU.Curated, PAZAR, ReMap, SIGNOR, TRRUST, DoRothEA confidence A; PMID 15601867, 15647825, 17130524, 17339334, 17368189, 17585873, 18726998, 19244278, 19429444, 19502595, 20398752, 20440542, 21763285, 21917910, 23463632, 27728806, 7632726, 7829502, 9687155]
Nr1i2 (Nuclear receptor subfamily 1 group I member 2) induces transcription of Cyp24a1 [ExTRI, NTNU.Curated; PMID 15630458, 17585873, 18981260]
Nr1i3 (Nuclear receptor subfamily 1 group I member 3) induces transcription of Cyp24a1 [ExTRI, GEREDB, NTNU.Curated; PMID 17585873, 18981260]
Ctnnb1 (Catenin beta-1) induces transcription of Cyp24a1 [TFactS; PMID 12782598]
Ets1 (Protein C-ets-1) induces transcription of Cyp24a1 [ExTRI, NTNU.Curated, TFactS; PMID 12048211]
Rxra (Retinoic acid receptor RXR-alpha) induces transcription of Cyp24a1 [IntAct; PMID 27728806]
Snai2 (Zinc finger protein SNAI2) represses transcription of Cyp24a1 [ExTRI, GEREDB, NTNU.Curated; PMID 19502595]
Transcription factors without a cited paper, each regulates transcription of Cyp24a1: Tp53 [IntAct, PAZAR, DoRothEA confidence A]